Pentose phosphate pathway in Geobacillus kaustophilus HTA426

Genome GCF_000009785.1 (Bacilli); 7 of 8 orthologous groups present.

- Zwf, Glucose-6-phosphate dehydrogenase (COG0364; EC 1.1.1.49): GK_RS12025 (WP_011231816.1, 497 aa)
  D-glucose 6-phosphate + NADP(+) = 6-phospho-D-glucono-1,5-lactone + NADPH + H(+)
- Pgl, 6-phosphogluconolactonase (COG0363; EC 3.1.1.31): GK_RS11745 (WP_011231758.1, 253 aa)
  6-phospho-D-glucono-1,5-lactone + H2O = 6-phospho-D-gluconate + H(+)
- Gnd, 6-phosphogluconate dehydrogenase (COG0362; EC 1.1.1.44): GK_RS12075 (WP_011231826.1, 469 aa)
  6-phospho-D-gluconate + NADP(+) = D-ribulose 5-phosphate + CO2 + NADPH
- Rpe, Ribulose-5-phosphate 3-epimerase (COG0036; EC 5.1.3.1): GK_RS06335 (WP_014195417.1, 218 aa)
  D-ribulose 5-phosphate = D-xylulose 5-phosphate
- RpiB, Ribose 5-phosphate isomerase B (COG0698; EC 5.3.1.6): GK_RS17210 (WP_011232838.1, 148 aa)
  aldehydo-D-ribose 5-phosphate = D-ribulose 5-phosphate
- TktA, Transketolase (COG0021; EC 2.2.1.1): GK_RS07110 (WP_011230831.1, 668 aa)
  D-sedoheptulose 7-phosphate + D-glyceraldehyde 3-phosphate = aldehydo-D-ribose 5-phosphate + D-xylulose 5-phosphate
- TalB, Transaldolase (COG0176; EC 2.2.1.2): GK_RS17290 (WP_011232852.1, 213 aa)
  D-sedoheptulose 7-phosphate + D-glyceraldehyde 3-phosphate = D-erythrose 4-phosphate + beta-D-fructose 6-phosphate
Not found in this genome: RpiA (COG0120)
